Methanobrevibacter gottschalkii (mohammadrezazargar/cowmunity1.0): Citrate cycle (TCA cycle)
Organism: Methanobrevibacter gottschalkii
3 reactions and 6 genes.
The model file names no subsystems; reactions are grouped by the subsystem or pathway that their identifiers have in BiGG, VMH, KEGG or MetaCyc, so a group may be only a fragment of its pathway.

1. (S)-malate:NAD+ oxidoreductase (rxn00248_c0), EC 1.1.1.299, 1.1.1.37
   NAD + L-Malate <=> NADH + Oxaloacetate + H+  (cytosol_0)
   Genes: fig|190974.3.peg.344 or fig|190974.3.peg.344

2. acetyl-CoA:oxaloacetate C-acetyltransferase (thioester-hydrolysing) (rxn00256_c0), EC 2.3.3.1, 2.3.3.16, 2.3.3.3
   H2O + Acetyl-CoA + Oxaloacetate => CoA + H+ + Citrate  (cytosol_0)
   Genes: fig|190974.3.peg.1229 or (fig|190974.3.peg.1066 or fig|190974.3.peg.1338)

3. Succinate:CoA ligase (ADP-forming) (rxn00285_c0), EC 6.2.1.5
   ATP + CoA + Succinate <=> ADP + Phosphate + Succinyl-CoA  (cytosol_0)
   Genes: fig|190974.3.peg.283 and fig|190974.3.peg.557